A KEGG organism pathway
Organism: Streptomonospora nanhaiensis (Prokaryotes > Bacteria > Actinomycetota > Streptomonospora)
Derived from the reference map by orthology, which does not show that the pathway is active here.

[Reactions]
  UDP-glucose => UDP-glucuronate. UDP-glucose + H2O + 2 NAD+ <=> UDP-glucuronate + 2 NADH + 2 H+ (R00286, EC 1.1.1.22). Catalysed by UDPglucose 6-dehydrogenase: OUQ99_04725.
  L-Ribulose 5-phosphate <=> D-Xylulose 5-phosphate (R05850, EC 5.1.3.4). Catalysed by L-ribulose-5-phosphate 4-epimerase: OUQ99_23440.
  L-Galactose => L-Galactono-1,4-lactone. L-Galactose + NAD+ <=> L-Galactono-1,4-lactone + NADH + H+ (R07675, EC 1.1.1.122). Catalysed by D-threo-aldose 1-dehydrogenase: OUQ99_22020.
  D-Glucuronolactone <=> D-Glucarate. D-Glucuronolactone + NAD+ + 2 H2O <=> D-Glucarate + NADH + H+ (R02957, EC 1.2.1.3). Catalysed by aldehyde dehydrogenase (NAD+): OUQ99_06785, OUQ99_08025, OUQ99_15795.
  D-Glucarate <=> 5-Dehydro-4-deoxy-D-glucarate. D-Glucarate <=> 5-Dehydro-4-deoxy-D-glucarate + H2O (R02752, EC 4.2.1.40). Catalysed by glucarate dehydratase: gudD (OUQ99_02735).
  5-Dehydro-4-deoxy-D-glucarate <=> 2,5-Dioxopentanoate. 5-Dehydro-4-deoxy-D-glucarate <=> 2,5-Dioxopentanoate + H2O + CO2 (R02279, EC 4.2.1.41). Catalysed by 5-dehydro-4-deoxyglucarate dehydratase: kdgD (OUQ99_02745), OUQ99_15360.
  2,5-Dioxopentanoate <=> 2-Oxoglutarate. 2,5-Dioxopentanoate + NADP+ + H2O <=> 2-Oxoglutarate + NADPH + H+ (R00264, EC 1.2.1.26, 1.2.1.3). Catalysed by aldehyde dehydrogenase (NAD+): OUQ99_06785, OUQ99_08025, OUQ99_15795; 2,5-dioxopentanoate dehydrogenase: OUQ99_02740.
  D-Glucarate <=> 2-Dehydro-3-deoxy-D-glucarate. D-Glucarate <=> 2-Dehydro-3-deoxy-D-glucarate + H2O (R08056, EC 4.2.1.40). Catalysed by glucarate dehydratase: gudD.
  D-Galactarate <=> 5-Dehydro-4-deoxy-D-glucarate. D-Galactarate <=> 5-Dehydro-4-deoxy-D-glucarate + H2O (R05608, EC 4.2.1.42). Catalysed by L-talarate/galactarate dehydratase: OUQ99_02730.

This pathway is Ascorbate and aldarate metabolism - Streptomonospora nanhaiensis.
KEGG pathway snah00053
Class: Metabolism > Carbohydrate metabolism
